Organism: Sphenodon punctatus. Proteins placed by automatic annotation (unreviewed entries).

Sub-pathway: S-methyl-5-thio-alpha-D-ribose 1-phosphate from S-methyl-5'-thioadenosine (phosphorylase route)
Step 1 of 1: S-methyl-5'-thioadenosine phosphorylase (EC 2.4.2.28). Genes: MTAP (A0A8D0GEB9)
  S-methyl-5'-thioadenosine + phosphate = 5-(methylsulfanyl)-alpha-D-ribose 1-phosphate + adenine [RHEA:11852]

Sub-pathway: L-methionine from S-methyl-5-thio-alpha-D-ribose 1-phosphate
Step 2 of 6: methylthioribulose 1-phosphate dehydratase (EC 4.2.1.109). Genes: APIP (A0A8D0HSJ5)
  5-(methylsulfanyl)-D-ribulose 1-phosphate = 5-methylsulfanyl-2,3-dioxopentyl phosphate + H2O [RHEA:15549]
Step 3 of 6: acireductone synthase (EC 3.1.3.77). Genes: ENOPH1 (A0A8D0HDG1)
  5-methylsulfanyl-2,3-dioxopentyl phosphate + H2O = 1,2-dihydroxy-5-(methylsulfanyl)pent-1-en-3-one + phosphate [RHEA:21700]
Step 5 of 6: acireductone dioxygenase (Fe(2+)-requiring) (EC 1.13.11.54); acireductone dioxygenase (Ni(2+)-requiring) (EC 1.13.11.53). Genes: ADI1 (A0A8D0GR78)
  1,2-dihydroxy-5-(methylsulfanyl)pent-1-en-3-one + O2 = 4-methylsulfanyl-2-oxobutanoate + formate + 2 H(+) [RHEA:24504]
  1,2-dihydroxy-5-(methylsulfanyl)pent-1-en-3-one + O2 = 3-(methylsulfanyl)propanoate + CO + formate + 2 H(+) [RHEA:14161]

Pathway: L-methionine biosynthesis via salvage pathway (amino-acid biosynthesis) in Sphenodon punctatus.
